Organism: Breznakiella homolactica. Proteins placed by automatic annotation (unreviewed entries).

Sub-pathway: S-adenosyl-L-methionine from L-methionine
Step 1 of 1: methionine adenosyltransferase (EC 2.5.1.6). Genes: metK (JFL75_03770, A0A7T7XPD2)
  L-methionine + ATP + H2O = S-adenosyl-L-methionine + phosphate + diphosphate [RHEA:21080]

Pathway: S-adenosyl-L-methionine biosynthesis (amino-acid biosynthesis) in Breznakiella homolactica.
